Organism: Brassica oleracea
Source: MapMan bin assignment (PLAZA 5.0)

Genes assigned to this bin (1):
- BolC7t45117H

MapMan bin: Vesicle trafficking > post-Golgi trafficking > clathrin coated vesicle (CCV) machinery > AP-3 cargo adaptor complex > small subunit sigma (AP3S)
Identifier: 22.3.1.4.4
Parent bin: Vesicle trafficking > post-Golgi trafficking > clathrin coated vesicle (CCV) machinery > AP-3 cargo adaptor complex
